(R,R)-butane-2,3-diol biosynthesis in Ligilactobacillus equi DPC 6820

Class: Polyol metabolism. Proteins placed by automatic annotation (unreviewed entries).

Sub-pathway: (R,R)-butane-2,3-diol from pyruvate
Step 2 of 3: acetolactate decarboxylase (EC 4.1.1.5). Genes: LEQ_1135 (V7HUX2)
  (2S)-2-acetolactate + H(+) = (R)-acetoin + CO2 [RHEA:21580]
